# Coenzyme metabolism > S-adenosyl methionine (SAM) cycle > S-adenosyl homocysteine hydrolase (SAHH)

Organism: Solanum lycopersicum
Source: MapMan bin assignment (MapMan store resource 539)

Genes assigned to this bin (3):
- LOC101259420 (adenosylhomocysteinase)
- Solyc09g092390
- SAHH (S-adenosyl-l-homocysteine hydrolase)

Identifier: 7.3.2
Parent bin: Coenzyme metabolism > S-adenosyl methionine (SAM) cycle
